Organism: Synergistes jonesii. Proteins placed by automatic annotation (unreviewed entries).

Member: D-alanine--D-alanine ligase (EC 6.3.2.4). Genes: ddl (EH55_09675, A0A073IMB6)
  2 D-alanine + ATP = D-alanyl-D-alanine + ADP + phosphate + H(+) [RHEA:11224]
Member: UDP-N-acetylmuramate dehydrogenase (EC 1.3.1.98). Genes: murB (EH55_07900, A0A073IQ45)
  UDP-N-acetyl-alpha-D-muramate + NADP(+) = UDP-N-acetyl-3-O-(1-carboxyvinyl)-alpha-D-glucosamine + NADPH + H(+) [RHEA:12248]
Member: UDP-N-acetylmuramoyl-L-alanine--D-glutamate ligase (EC 6.3.2.9). Genes: murD (EH55_07920, A0A073INF0)
  UDP-N-acetyl-alpha-D-muramoyl-L-alanine + D-glutamate + ATP = UDP-N-acetyl-alpha-D-muramoyl-L-alanyl-D-glutamate + ADP + phosphate + H(+) [RHEA:16429]
Member: UDP-N-acetylglucosamine 1-carboxyvinyltransferase (EC 2.5.1.7). Genes: murA (EH55_10005, A0A073IP99)
  phosphoenolpyruvate + UDP-N-acetyl-alpha-D-glucosamine = UDP-N-acetyl-3-O-(1-carboxyvinyl)-alpha-D-glucosamine + phosphate [RHEA:18681]
Member: UDP-N-acetylmuramate--L-alanine ligase (EC 6.3.2.8). Genes: murC (EH55_07905, A0A073IQM9)
  UDP-N-acetyl-alpha-D-muramate + L-alanine + ATP = UDP-N-acetyl-alpha-D-muramoyl-L-alanine + ADP + phosphate + H(+) [RHEA:23372]
Member: UDP-N-acetylmuramoyl-L-alanyl-D-glutamate--2,6-diaminopimelate ligase (EC 6.3.2.13). Genes: murE (EH55_07945, A0A073J2F9)
  UDP-N-acetyl-alpha-D-muramoyl-L-alanyl-D-glutamate + meso-2,6-diaminopimelate + ATP = UDP-N-acetyl-alpha-D-muramoyl-L-alanyl-gamma-D-glutamyl-meso-2,6-diaminopimelate + ADP + phosphate + H(+) [RHEA:23676]
Member: peptidoglycan glycosyltransferase (EC 2.4.99.28). Genes: rodA (EH55_03090, A0A073IRQ9)
  [GlcNAc-(1->4)-Mur2Ac(oyl-L-Ala-gamma-D-Glu-L-Lys-D-Ala-D-Ala)](n)-di-trans,octa-cis-undecaprenyl diphosphate + beta-D-GlcNAc-(1->4)-Mur2Ac(oyl-L-Ala-gamma-D-Glu-L-Lys-D-Ala-D-Ala)-di-trans,octa-cis-undecaprenyl diphosphate = [GlcNAc-(1->4)-Mur2Ac(oyl-L-Ala-gamma-D-Glu-L-Lys-D-Ala-D-Ala)](n+1)-di-trans,octa-cis-undecaprenyl diphosphate + di-trans,octa-cis-undecaprenyl diphosphate + H(+) [RHEA:23708]
Member: UDP-N-acetylmuramoyl-tripeptide--D-alanyl-D-alanine ligase (EC 6.3.2.10). Genes: EH55_07940 (A0A073IQY7)
  D-alanyl-D-alanine + UDP-N-acetyl-alpha-D-muramoyl-L-alanyl-gamma-D-glutamyl-meso-2,6-diaminopimelate + ATP = UDP-N-acetyl-alpha-D-muramoyl-L-alanyl-gamma-D-glutamyl-meso-2,6-diaminopimeloyl-D-alanyl-D-alanine + ADP + phosphate + H(+) [RHEA:28374]
Other members. Genes: murE (EH55_07935, A0A073IQN7), EH55_13530 (A0A073IU01), murJ (EH55_07765, A0A073J2D0)

Pathway: peptidoglycan biosynthesis (cell wall biogenesis) in Synergistes jonesii.
